Carbohydrate-active enzymes of one genome, by CAZy family (locus or protein name [GenBank protein]).
Glycoside Hydrolases (GH) in 58 proteins; GlycosylTransferases (GT) in 47 proteins; Carbohydrate Esterases (CE) in 3 proteins; Carbohydrate-Binding Modules (CBM) in 12 proteins

GH1
  LFZ92_09225 [ASO10099.1]
  LFZ92_04425 [ASO09239.1]
  LFZ92_00345 [ASO08494.1]
GH2
  LFZ92_03335 [ASO09041.1]
GH3
  LFZ92_08335 [ASO09937.1]
  LFZ92_13640 [ASO10886.1]
GH4
  LFZ92_12900 [ASO10762.1]
  LFZ92_21190 [ASO12243.1]
GH8
  LFZ92_01200 [ASO12665.1]
GH13
  LFZ92_11250 [ASO10455.1]
  LFZ92_09485 [ASO10145.1]
  LFZ92_00980 [ASO08609.1]
  LFZ92_20395 (TreC) [ASO12100.1]
  LFZ92_12025 (TreY) [ASO10598.1]
GH18+CBM5
  LFZ92_19565 [ASO11956.1]
GH19+CBM73
  LFZ92_18470 [ASO11748.1]
GH23
  LFZ92_04070 [ASO09173.1]
  LFZ92_05365 [ASO09405.1]
  LFZ92_19745 [ASO11990.1]
  LFZ92_10610 (EmtA) [ASO10344.1]
  LFZ92_10230 [ASO10280.1]
  LFZ92_06310 [ASO09565.1]
  LFZ92_21700 [ASO12339.1]
GH23+CBM50+CBM50
  LFZ92_18345 [ASO11729.1]
GH24
  LFZ92_16835 [ASO11461.1]
  LFZ92_10135 [ASO10263.1]
  LFZ92_01265 (fragment) [ASO08660.1]
GH30
  LFZ92_20520 [ASO12125.1]
GH31
  LFZ92_00555 [ASO08530.1]
  LFZ92_22605 [ASO12499.1]
  LFZ92_15140 [ASO11160.1]
GH33
  LFZ92_13320 [ASO10835.1]
GH37
  LFZ92_01275 (TreF) [ASO08662.1]
  LFZ92_10625 (TreA) [ASO10347.1]
GH43
  LFZ92_18940 [ASO11837.1]
GH63
  LFZ92_03320 [ASO09039.1]
GH65
  LFZ92_11285 [ASO12739.1]
GH73
  LFZ92_00985 [ASO08610.1]
  LFZ92_13805 (FlgJ) [ASO10916.1]
GH77
  LFZ92_01735 [ASO08745.1]
GH78
  LFZ92_11890 [ASO10572.1]
GH102
  LFZ92_04840 [ASO09310.1]
GH103
  LFZ92_05600 [ASO09451.1]
GH105
  LFZ92_09750 [ASO10194.1]
GH108
  LFZ92_16200 (fragment) [ASO11346.1]
  LFZ92_19575 [ASO11958.1]
GH186
  LFZ92_13970 (MdoG) [ASO12761.1]
  LFZ92_11675 (MdoD) [ASO10532.1]
GHnc
  LFZ92_00170 [ASO08463.1]
  LFZ92_23045 [ASO12827.1]
  LFZ92_18205 [ASO11705.1]
  LFZ92_20730 [ASO12163.1]
  LFZ92_13690 [ASO10894.1]
GT1
  LFZ92_05930 [ASO09504.1]
GT2
  LFZ92_00765 [ASO08567.1]
  LFZ92_01190 (BcsA) [ASO08646.1]
  LFZ92_15825 [ASO11281.1]
  LFZ92_08610 (WcaE) [ASO09986.1]
  LFZ92_07725 [ASO09828.1]
  LFZ92_15845 [ASO11285.1]
  LFZ92_13965 [ASO10947.1]
  LFZ92_08710 [ASO10006.1]
  LFZ92_08725 [ASO10009.1]
  LFZ92_08590 [ASO09982.1]
GT4
  LFZ92_08730 [ASO10010.1]
  LFZ92_00730 [ASO12662.1]
  LFZ92_00705 [ASO12661.1]
  LFZ92_08600 (WcaC) [ASO09984.1]
  LFZ92_15840 [ASO11284.1]
  LFZ92_08635 (WcaI) [ASO09991.1]
  LFZ92_00690 [ASO08555.1]
  LFZ92_08665 (WcaL) [ASO09997.1]
GT5
  LFZ92_01655 [ASO08731.1]
GT8
  LFZ92_00715 [ASO08558.1]
  LFZ92_00710 [ASO08557.1]
GT9
  LFZ92_00745 [ASO08563.1]
  LFZ92_00685 [ASO08554.1]
  LFZ92_00740 [ASO08562.1]
GT19
  LFZ92_18490 [ASO11752.1]
GT20
  LFZ92_09665 [ASO10177.1]
GT26
  LFZ92_23075 [ASO12578.1]
GT28
  LFZ92_19055 (MurG) [ASO11860.1]
GT30
  LFZ92_00680 [ASO08553.1]
GT35
  LFZ92_01660 [ASO08732.1]
  LFZ92_01730 [ASO08744.1]
GT51
  LFZ92_06490 [ASO09599.1]
  LFZ92_02760 [ASO08937.1]
  LFZ92_18685 (MrcB) [ASO11789.1]
  LFZ92_01840 [ASO08765.1]
GT52
  LFZ92_00700 [ASO12660.1]
GT56
  LFZ92_23085 [ASO12580.1]
GT73
  LFZ92_00725 [ASO08560.1]
GT83
  LFZ92_07710 [ASO09825.1]
GT119
  LFZ92_19060 [ASO11861.1]
  LFZ92_16360 [ASO11372.1]
GT120
  LFZ92_23080 [ASO12579.1]
GT121
  LFZ92_00735 [ASO08561.1]
GT122
  LFZ92_08715 [ASO10007.1]
GTnc
  LFZ92_15820 [ASO11280.1]
  LFZ92_08720 [ASO10008.1]
CE8
  LFZ92_15430 [ASO11216.1]
CE9
  LFZ92_16060 [ASO11326.1]
CE11
  LFZ92_19025 [ASO11854.1]
CBM34+GH13
  LFZ92_17685 [ASO11615.1]
CBM48+GH13
  LFZ92_12020 (TreZ) [ASO10597.1]
  LFZ92_01640 (GlgB) [ASO08728.1]
  LFZ92_01645 (GlgX) [ASO08729.1]
  LFZ92_12030 (GlgX) [ASO10599.1]
CBM50
  LFZ92_05180 (NlpD) [ASO09370.1]
  LFZ92_09860 [ASO10213.1]
  LFZ92_05815 [ASO09483.1]
  LFZ92_04495 [ASO09251.1]

Together, these records describe Salmonella enterica subsp. salamae serovar 57:z29:z42 ST114.